L-leucine degradation in Fusarium venenatum

Class: Amino-acid degradation. Proteins placed by automatic annotation (unreviewed entries).

Sub-pathway: (S)-3-hydroxy-3-methylglutaryl-CoA from 3-isovaleryl-CoA
Step 2 of 3: methylcrotonoyl-CoA carboxylase (EC 6.4.1.4). Genes: A0A2L2T6F7
  3-methylbut-2-enoyl-CoA + hydrogencarbonate + ATP = 3-methyl-(2E)-glutaconyl-CoA + ADP + phosphate + H(+) [RHEA:13589]
